Organism: Amazona guildingii. Proteins placed by automatic annotation (unreviewed entries).

Member: thymidylate synthase (EC 2.1.1.45). Genes: Tyms (AMAGUI_R04146, A0A7L0MPY0)
  dUMP + (6R)-5,10-methylene-5,6,7,8-tetrahydrofolate = 7,8-dihydrofolate + dTMP [RHEA:12104]

Pathway: dTTP biosynthesis (pyrimidine metabolism) in Amazona guildingii.
